# Vancomycin resistance - Candidatus Hamiltonella defensa (Acyrthosiphon pisum)
KEGG pathway hde01502
Organism: Candidatus Hamiltonella defensa (Acyrthosiphon pisum) (Prokaryotes > Bacteria > Enterobacteria > Williamhamiltonella)
Genes are placed on KEGG's reference pathway by orthology. The organism may not use every step.
Class: Human Diseases > Drug resistance: antimicrobial

Vancomycin (VCM) is a glycopeptide antibiotic agent that inhibits the synthesis of peptidolgycan in the production of bacterial cell walls. It is active in most Gram-positive bacteria and acts by binding to the D-Ala-D-Ala C-terminus of pentapeptide, thus blocking the addition of subunits to the peptidoglycan backbone. The resistance to VCM was first described among enterococci in the late 1980s in Europe. Subsequently, vancomycin-resistant enteococci (VRE) have been observed in many countries. The genes encoding resistance are carried on plasmids that can tranfer themselves from cell to cell and on tranponsons that can jump from plamids to the chromosome. Up to now, at least six resistance operon types are characterized, namely VanA, VanB, VanC, VanD, VanE and VanG. The VanA and VanB operons are detected on plasmids or in the chromosome, whereas the rest are found in the chromosome. In addition, Streptomyces, which is non-pathogenic, non-glycopeptide-producing actinomycete, also shows high-level resistance to VCM. In Streptomyces, novel genes (vanK and vanJ) are characterized with no counterparts found in the resistance clusters of pathogenic bacteria. The expression of vancomycin resistance pathway is induced by the VanS-VanR two component system, and D-Ala-D-Lac or D-Ala-D-Ser dipsipeptides are formed in place of D-Ala-D-Ala dipeptide. Thus, VCM cannot bind to pentadepsipeptide[D-Lac] or pentadepsipeptide[D-Ser]. The D-Ala-D-Lac variation shows high levels of resistance to VCM, especially in VanA type, wheras the D-Ala-D-Ser variation shows low levels of resistance. The modified pepidoglycan can interact with cross-linking enzymes (PBPs), thus cell wall is successfully formed.

Genes:
ddlB (HDEF_1781): D-alanine-D-alanine ligase B, affects cell division [K01921; EC 6.3.2.4]
alr (HDEF_0679): alanine racemase 1, PLP-binding, biosynthetic [K01775; EC 5.1.1.1]
murF (HDEF_1787): D-alanine:D-alanine-adding enzyme [K01929; EC 6.3.2.10]
mraY (HDEF_1786): phospho-N-acetylmuramoyl-pentapeptide transferase [K01000; EC 2.7.8.13]
murG (HDEF_1783): UDP-N-acetylglucosamine:N-acetylmuramyl-(pentapeptide) pyrophosphoryl-undecaprenol N-acetylglucosamine transferase [K02563; EC 2.4.1.227]
